Pathway: Chloroalkane and chloroalkene degradation - Burkholderia stabilis
KEGG pathway bstl00625
Organism: Burkholderia stabilis (Prokaryotes > Bacteria > Betaproteobacteria > Burkholderia)
Genes are placed on KEGG's reference pathway by orthology. The organism may not use every step.
Class: Metabolism > Xenobiotics biodegradation and metabolism

Reactions
* Formaldehyde => Formate. Formaldehyde + NAD+ + H2O <=> Formate + NADH + H+ (R00604, EC 1.2.1.46). Catalysed by glutathione-independent formaldehyde dehydrogenase: BBJ41_25535.
* Chloroacetaldehyde => Chloroacetic acid. Chloroacetaldehyde + NAD+ + H2O <=> Chloroacetic acid + NADH + H+ (R05286, EC 1.2.1.3). Catalysed by aldehyde dehydrogenase (NAD+): BBJ41_38165, BBJ41_38025, BBJ41_27060, BBJ41_33740, BBJ41_16705, BBJ41_37850, BBJ41_38050, BBJ41_03200, BBJ41_29840.
* Chloroacetic acid => Glycolate. Chloroacetic acid + H2O <=> Glycolate + Hydrochloric acid (R05287, EC 3.8.1.2, 3.8.1.3). Catalysed by 2-haloacid dehalogenase: BBJ41_18755, BBJ41_12350, BBJ41_01660; haloacetate dehalogenase: BBJ41_13790.
* trans-3-Chloro-2-propene-1-ol => trans-3-Chloroallyl aldehyde. trans-3-Chloro-2-propene-1-ol + NAD+ <=> trans-3-Chloroallyl aldehyde + NADH + H+ (R05233, EC 1.1.1.1). Catalysed by S-(hydroxymethyl)glutathione dehydrogenase / alcohol dehydrogenase: BBJ41_37820, BBJ41_15785; alcohol dehydrogenase, propanol-preferring: BBJ41_36925, BBJ41_37035, BBJ41_21045.
* trans-3-Chloroallyl aldehyde => trans-3-Chloroacrylic acid. trans-3-Chloroallyl aldehyde + H2O <=> trans-3-Chloroacrylic acid + 2 H+ (R05237, EC 1.2.1.3). Catalysed by aldehyde dehydrogenase (NAD+): BBJ41_38165, BBJ41_38025, BBJ41_27060, BBJ41_33740, BBJ41_16705, BBJ41_37850, BBJ41_38050, BBJ41_03200, BBJ41_29840.
* cis-3-Chloro-2-propene-1-ol => cis-3-Chloroallyl aldehyde. cis-3-Chloro-2-propene-1-ol + NAD+ <=> cis-3-Chloroallyl aldehyde + NADH + H+ (R05234, EC 1.1.1.1). Catalysed by S-(hydroxymethyl)glutathione dehydrogenase / alcohol dehydrogenase: BBJ41_37820, BBJ41_15785; alcohol dehydrogenase, propanol-preferring: BBJ41_36925, BBJ41_37035, BBJ41_21045.
* cis-3-Chloroallyl aldehyde => cis-3-Chloroacrylic acid. cis-3-Chloroallyl aldehyde + H2O <=> cis-3-Chloroacrylic acid + 2 H+ (R05238, EC 1.2.1.3). Catalysed by aldehyde dehydrogenase (NAD+): BBJ41_38165, BBJ41_38025, BBJ41_27060, BBJ41_33740, BBJ41_16705, BBJ41_37850, BBJ41_38050, BBJ41_03200, BBJ41_29840.
